A KEGG organism pathway
Organism: Clavibacter seminis (Prokaryotes > Bacteria > Actinomycetota > Clavibacter)
The steps and any description are KEGG's general ones. This genome's genes are matched to them by orthology.
Only part of this genome's gene assignments is listed here.

[Reaction sequence 1 (genes listed for only part of it)]
1. D-Glucose 1-phosphate => dTDP-glucose. Reaction R02328.
2. dTDP-glucose => dTDP-4-oxo-6-deoxy-D-glucose. dTDP-glucose <=> dTDP-4-oxo-6-deoxy-D-glucose + H2O (R06513, EC 4.2.1.46). Catalysed by dTDP-glucose 4,6-dehydratase: rfbB (KYT88_05245).
3. dTDP-4-oxo-6-deoxy-D-glucose => dTDP-4-dehydro-beta-L-rhamnose. Reaction R06514.
4. dTDP-4-dehydro-beta-L-rhamnose => dTDP-L-rhamnose. dTDP-L-rhamnose + NADP+ <=> dTDP-4-dehydro-beta-L-rhamnose + NADPH + H+ (R02777, EC 1.1.1.133). Catalysed by dTDP-4-dehydrorhamnose reductase: rfbD (KYT88_05240).

[Further reactions]
- dTDP-6-deoxy-beta-L-talose <=> dTDP-L-rhamnose (R10279, EC 5.1.3.25). Catalysed by dTDP-L-rhamnose 4-epimerase: KYT88_11980.

Name of this pathway: Polyketide sugar unit biosynthesis - Clavibacter seminis
KEGG pathway csei00523
Class: Metabolism > Metabolism of terpenoids and polyketides

[Modules complete in this genome]
- dTDP-L-Rha biosynthesis, Glc-1P => dTDP-L-Rha (M00793)
